MapMan bin: Cytoskeleton organisation > microfilament network > actin polymerisation > SCAR/WAVE ARP2/3-activating complex > component ABIL
Species: Malus domestica
Database: MapMan bin assignment (PLAZA 5.0)
Identifier: 20.2.2.2.5
Parent bin: Cytoskeleton organisation > microfilament network > actin polymerisation > SCAR/WAVE ARP2/3-activating complex

Genes assigned to this bin (7):
MD07G1293000, MD07G1129600, MD01G1222400, MD02G1043600, MD01G1073200, MD14G1132900, MD15G1182100
